Benzoate degradation - Comamonas sp. B21-038
KEGG pathway comb00362
Organism: Comamonas sp. B21-038 (Prokaryotes > Bacteria > Betaproteobacteria > Comamonas)
The steps and any description are KEGG's general ones. This genome's genes are matched to them by orthology.
Only part of this genome's gene assignments is listed here.
Class: Metabolism > Xenobiotics biodegradation and metabolism

## Catechol ortho-cleavage, catechol => 3-oxoadipate (module M00568, complete in this genome)
Step 1: Catechol => cis,cis-Muconate. Catechol + Oxygen <=> cis,cis-Muconate (R00817, EC 1.13.11.1). Catalysed by catechol 1,2-dioxygenase: catA (MJ205_11280).
Step 2: cis,cis-Muconate <=> (S)-5-Oxo-2,5-dihydrofuran-2-acetate (R06989, EC 5.5.1.1). Catalysed by muconate cycloisomerase: MJ205_11275.
Step 3: (S)-5-Oxo-2,5-dihydrofuran-2-acetate <=> 2-Oxo-2,3-dihydrofuran-5-acetate (R06990, EC 5.3.3.4). Catalysed by muconolactone D-isomerase: catC (MJ205_20435).
Step 4: 2-Oxo-2,3-dihydrofuran-5-acetate => 3-Oxoadipate. 2-Oxo-2,3-dihydrofuran-5-acetate + H2O <=> 3-Oxoadipate (R02991, EC 3.1.1.24). Catalysed by 3-oxoadipate enol-lactonase: pcaD (MJ205_00705), pcaD (MJ205_05295).

## Benzoate degradation, cyclohexanecarboxylic acid =>pimeloyl-CoA (module M00540, partly present)
Step 1: Cyclohexane-1-carboxylate => Cyclohexane-1-carbonyl-CoA. Cyclohexane-1-carboxylate + CoA + ATP <=> Cyclohexane-1-carbonyl-CoA + AMP + Diphosphate (R05620, EC 6.2.1.-). Catalysed by cyclohexanecarboxylate-CoA ligase: aliA (MJ205_02145).
Step 2: Cyclohexane-1-carbonyl-CoA => Cyclohex-1-ene-1-carbonyl-CoA. Cyclohexane-1-carbonyl-CoA + Acceptor <=> Cyclohex-1-ene-1-carbonyl-CoA + Reduced acceptor (R05619, EC 1.3.-.-). Catalysed by cyclohexanecarboxyl-CoA dehydrogenase: aliB (MJ205_02140).
Step 3: Cyclohex-1-ene-1-carbonyl-CoA => 2-Hydroxycyclohexane-1-carbonyl-CoA. Reaction R05600.
Step 4: 2-Hydroxycyclohexane-1-carbonyl-CoA => 2-Oxocyclohexane-1-carbonyl-CoA. 2-Hydroxycyclohexane-1-carbonyl-CoA + NAD+ <=> 2-Oxocyclohexane-1-carbonyl-CoA + NADH + H+ (R05582, EC 1.1.1.-). Catalysed by 2-hydroxycyclohexanecarboxyl-CoA dehydrogenase: MJ205_02130.
Step 5: 2-Oxocyclohexane-1-carbonyl-CoA => Pimeloyl-CoA. 2-Oxocyclohexane-1-carbonyl-CoA + H2O <=> Pimeloyl-CoA (R05592, EC 3.1.2.-). Catalysed by 2-ketocyclohexanecarboxyl-CoA hydrolase: badI (MJ205_02135).

## Further reactions
Cyclohexane-1-carboxylate => trans-4-Hydroxycyclohexanecarboxylate. Cyclohexane-1-carboxylate + 2 Reduced ferredoxin + Oxygen + 2 H+ <=> trans-4-Hydroxycyclohexanecarboxylate + 2 Oxidized ferredoxin + H2O (R13327, EC 1.14.15.40). Catalysed by ferredoxin, 2Fe-2S: fdx (MJ205_07225).
2-Hydroxy-2,4-pentadienoate => 4-Hydroxy-2-oxopentanoate. 2-Hydroxy-2,4-pentadienoate + H2O <=> 4-Hydroxy-2-oxopentanoate (R02601, EC 4.2.1.80). Catalysed by 2-keto-4-pentenoate hydratase: MJ205_20430.
2-Hydroxymuconate <=> gamma-Oxalocrotonate (R03966, EC 5.3.2.6). Catalysed by 4-oxalocrotonate tautomerase: MJ205_01270.
3-Oxoadipate => 3-Oxoadipyl-CoA. Succinyl-CoA + 3-Oxoadipate <=> Succinate + 3-Oxoadipyl-CoA (R02990, EC 2.8.3.6). Catalysed by 3-oxoadipate CoA-transferase, alpha subunit: MJ205_00720.
3-Oxoadipyl-CoA => Succinyl-CoA + Acetyl-CoA. Succinyl-CoA + Acetyl-CoA <=> CoA + 3-Oxoadipyl-CoA (R00829, EC 2.3.1.174). Catalysed by 3-oxoadipyl-CoA thiolase: pcaF (MJ205_00710).
2-Carboxy-2,5-dihydro-5-oxofuran-2-acetate <=> 2-Oxo-2,3-dihydrofuran-5-acetate. 2-Carboxy-2,5-dihydro-5-oxofuran-2-acetate <=> 2-Oxo-2,3-dihydrofuran-5-acetate + CO2 (R03470, EC 4.1.1.44). Catalysed by 4-carboxymuconolactone decarboxylase: MJ205_18095.
3,4-Dihydroxybenzoate => 4-Carboxy-2-hydroxymuconate semialdehyde. 3,4-Dihydroxybenzoate + Oxygen <=> 4-Carboxy-2-hydroxymuconate semialdehyde (R01632, EC 1.13.11.8). Catalysed by protocatechuate 4,5-dioxygenase, alpha chain: ligA (MJ205_10690).
3-Hydroxypimeloyl-CoA => 3-Oxopimeloyl-CoA. 3-Hydroxypimeloyl-CoA + NAD+ <=> 3-Oxopimeloyl-CoA + NADH + H+ (R05305, EC 1.1.1.35). Catalysed by 3-hydroxyacyl-CoA dehydrogenase: MJ205_23415.
Glutaryl-CoA => Crotonoyl-CoA. Glutaryl-CoA + Electron-transferring flavoprotein <=> Crotonoyl-CoA + Reduced electron-transferring flavoprotein + CO2 (R02488, EC 1.3.8.6). Catalysed by glutaryl-CoA dehydrogenase: MJ205_13710.
Acetoacetyl-CoA => Acetyl-CoA. 2 Acetyl-CoA <=> CoA + Acetoacetyl-CoA (R00238, EC 2.3.1.9). Catalysed by acetyl-CoA C-acetyltransferase: MJ205_20355.
2-Hydroxy-2-hydropyrone-4,6-dicarboxylate => 2-Pyrone-4,6-dicarboxylate. 2-Hydroxy-2-hydropyrone-4,6-dicarboxylate + NAD+ <=> 2-Pyrone-4,6-dicarboxylate + NADH + H+ (R04278, EC 1.1.1.312). Catalysed by 2-hydroxy-4-carboxymuconate semialdehyde hemiacetal dehydrogenase: MJ205_10680.
2-Hydroxy-2-hydropyrone-4,6-dicarboxylate => 2-Pyrone-4,6-dicarboxylate. 2-Hydroxy-2-hydropyrone-4,6-dicarboxylate + NADP+ <=> 2-Pyrone-4,6-dicarboxylate + NADPH + H+ (R04279, EC 1.1.1.312). Catalysed by 2-hydroxy-4-carboxymuconate semialdehyde hemiacetal dehydrogenase: MJ205_10680.
Benzoate => (1R,6S)-1,6-Dihydroxycyclohexa-2,4-diene-1-carboxylate. Benzoate + NADH + H+ + Oxygen <=> (1R,6S)-1,6-Dihydroxycyclohexa-2,4-diene-1-carboxylate + NAD+ (R05621, EC 1.14.12.10). Catalysed by benzoate/toluate 1,2-dioxygenase subunit alpha: MJ205_11285; benzoate/toluate 1,2-dioxygenase subunit beta: benB (MJ205_11290); benzoate/toluate 1,2-dioxygenase reductase component: MJ205_11295.
(1R,6S)-1,6-Dihydroxycyclohexa-2,4-diene-1-carboxylate => Catechol. (1R,6S)-1,6-Dihydroxycyclohexa-2,4-diene-1-carboxylate + NAD+ <=> Catechol + NADH + CO2 + H+ (R00813, EC 1.3.1.25). Catalysed by dihydroxycyclohexadiene carboxylate dehydrogenase: MJ205_11300.
Benzoate => (1R,6S)-1,6-Dihydroxycyclohexa-2,4-diene-1-carboxylate. Benzoate + NADPH + H+ + Oxygen <=> (1R,6S)-1,6-Dihydroxycyclohexa-2,4-diene-1-carboxylate + NADP+ (R05622, EC 1.14.12.10). Catalysed by benzoate/toluate 1,2-dioxygenase subunit alpha: MJ205_11285; benzoate/toluate 1,2-dioxygenase subunit beta: benB; benzoate/toluate 1,2-dioxygenase reductase component: MJ205_11295.

## Modules complete in this genome
Benzoate degradation, benzoate => catechol / methylbenzoate => methylcatechol (M00551)
Catechol ortho-cleavage, catechol => 3-oxoadipate (M00568)
